RNA biosynthesis > RNA polymerase II-dependent transcription > transcription elongation > ELONGATOR transcription elongation complex
Brassica napus, MapMan bin assignment (PLAZA 5.0)

Identifier: 15.3.5.2
Parent bin: RNA biosynthesis > RNA polymerase II-dependent transcription > transcription elongation
Child terms with annotated genes: RNA biosynthesis > RNA polymerase II-dependent transcription > transcription elongation > ELONGATOR transcription elongation complex > component ELP1 (2); RNA biosynthesis > RNA polymerase II-dependent transcription > transcription elongation > ELONGATOR transcription elongation complex > component ELP2 (2); RNA biosynthesis > RNA polymerase II-dependent transcription > transcription elongation > ELONGATOR transcription elongation complex > component ELP3 (2); RNA biosynthesis > RNA polymerase II-dependent transcription > transcription elongation > ELONGATOR transcription elongation complex > component ELP4 (2); RNA biosynthesis > RNA polymerase II-dependent transcription > transcription elongation > ELONGATOR transcription elongation complex > component ELP5 (2); RNA biosynthesis > RNA polymerase II-dependent transcription > transcription elongation > ELONGATOR transcription elongation complex > component ELP6 (2); RNA biosynthesis > RNA polymerase II-dependent transcription > transcription elongation > ELONGATOR transcription elongation complex > associated regulatory component DRL1 (4)

RNA biosynthesis > RNA polymerase II-dependent transcription > transcription elongation > ELONGATOR transcription elongation complex > component ELP1 (2):
- A10p24610
- C09p63420

RNA biosynthesis > RNA polymerase II-dependent transcription > transcription elongation > ELONGATOR transcription elongation complex > component ELP2 (2):
A06p03820, C06p04260

RNA biosynthesis > RNA polymerase II-dependent transcription > transcription elongation > ELONGATOR transcription elongation complex > component ELP3 (2):
- C03p33510
- A03p27780

RNA biosynthesis > RNA polymerase II-dependent transcription > transcription elongation > ELONGATOR transcription elongation complex > component ELP4 (2):
A05p38080 C05p56870

RNA biosynthesis > RNA polymerase II-dependent transcription > transcription elongation > ELONGATOR transcription elongation complex > component ELP5 (2):
C07p04450, A07p02330

RNA biosynthesis > RNA polymerase II-dependent transcription > transcription elongation > ELONGATOR transcription elongation complex > component ELP6 (2):
C09p36690, A09p28870

RNA biosynthesis > RNA polymerase II-dependent transcription > transcription elongation > ELONGATOR transcription elongation complex > associated regulatory component DRL1 (4):
C08p46210, C08p16350, A09p62650, A08p32230
